Organism: Pyrobaculum oguniense TE7. Proteins placed by automatic annotation (unreviewed entries).

Sub-pathway: UMP from uracil
Step 1 of 1: uracil phosphoribosyltransferase (EC 2.4.2.9). Genes: upp (Pogu_2759, H6QBZ4)
  UMP + diphosphate = 5-phospho-alpha-D-ribose 1-diphosphate + uracil [RHEA:13017]

Pathway: UMP biosynthesis via salvage pathway (pyrimidine metabolism) in Pyrobaculum oguniense TE7.
